Chorismate biosynthesis in Cohnella candida

Class: Metabolic intermediate biosynthesis. Proteins placed by automatic annotation (unreviewed entries).

Sub-pathway: chorismate from D-erythrose 4-phosphate and phosphoenolpyruvate
Step 2 of 7: 3-dehydroquinate synthase (EC 4.2.3.4). Genes: aroB (EAV92_09140, A0A3G3JWZ2)
  7-phospho-2-dehydro-3-deoxy-D-arabino-heptonate = 3-dehydroquinate + phosphate [RHEA:21968]
Step 3 of 7: 3-dehydroquinate dehydratase (EC 4.2.1.10). Genes: aroQ (EAV92_09875, A0A3G3JX72)
  3-dehydroquinate = 3-dehydroshikimate + H2O [RHEA:21096]
Step 4 of 7: shikimate dehydrogenase (NADP(+)) (EC 1.1.1.25); quinate/shikimate dehydrogenase [NAD(P)(+)] (EC 1.1.1.282); quinate/shikimate dehydrogenase (NAD(+)) (EC 1.1.1.24). Genes: aroE (EAV92_03390, A0A3G3JTZ3)
  shikimate + NADP(+) = 3-dehydroshikimate + NADPH + H(+) [RHEA:17737]
  shikimate + NAD(+) = 3-dehydroshikimate + NADH + H(+) [RHEA:17741]
  L-quinate + NAD(+) = 3-dehydroquinate + NADH + H(+) [RHEA:22364]
Step 5 of 7: shikimate kinase (EC 2.7.1.71). Genes: aroK (EAV92_14525, A0A3G3JZL2)
  shikimate + ATP = 3-phosphoshikimate + ADP + H(+) [RHEA:13121]
Step 6 of 7: 3-phosphoshikimate 1-carboxyvinyltransferase (EC 2.5.1.19). Genes: aroA (EAV92_04310, A0A3G3JUK6)
  3-phosphoshikimate + phosphoenolpyruvate = 5-O-(1-carboxyvinyl)-3-phosphoshikimate + phosphate [RHEA:21256]
Step 7 of 7: chorismate synthase (EC 4.2.3.5). Genes: aroC (EAV92_09145, A0A3G3JWY0)
  5-O-(1-carboxyvinyl)-3-phosphoshikimate = chorismate + phosphate [RHEA:21020]
